heme b biosynthesis I (aerobic)

Organism: Humulus lupulus
Source: HopCyc enzyme list, placed on PMN pathways by enzyme name (computationally predicted pathway/genome database)

Identifier: HEME-BIOSYNTHESIS-II
Pathway class: Heme b Biosynthesis
Part of: superpathay of heme b biosynthesis from glutamate
Linked pathways: heme b -> protoheme + (2E,6E)-farnesyl diphosphate + H2O => ferroheme o + diphosphate; uroporphyrinogen-III -> tetrapyrrole biosynthesis I (from glutamate)
Evidence in the reference record: experimental

Summary (from the reference record of this pathway):
General background: Heme (protoheme, heme b) is an iron-containing prosthetic group found in many essential proteins including cytochromes and heme-containing globins. It is a porphyrin member of the cyclic tetrapyrroles. It is biosynthesized as protoheme, but different derivatives of protoheme can be formed that differ in modifications to the porphyrin ring, including how it is bound to the protein, such as for instance in heme o or heme d. The protoheme biosynthetic pathway shown here for plants is generally found in archae and some bacteria (including ECOLI) [PMID 13680202] [PMID 12177321] [PMID 16093570]. In all these organisms the tetrapyrrole biosynthesis pathway starts with glutamate (see tetrapyrrole biosynthesis I (from glutamate)). Plants biosynthesize heme and compounds derived from heme via glutamate for various biological functions such as photosynthetic and respiratory cytochromes (energy transduction), oxidases (catalase, peroxidase) employed for scavenging reactive oxygen species (ROS), hemoglobin including leghemoglobin (oxygen homeostasis) and cytochrome P450 for the production of specialized (secondary) metabolites [PMID 17416636]. There is a similar pathway for the biosynthesis of heme in E.coli and several other species of bacteria. However, it includes an enzyme, anaerobic coproporphyrinogen III oxidase (EC 1.3.99.22), that can catalyze the transition from coproporphyrinogen III to protoporphyrinogen IX without the need for molecular oxygen. This enzyme is found in many bacteria, but does not appear to be present in archaea or eukarya (the only reference for the enzyme in a eukaryote is in the organism Tetrahymena thermophila, but this finding is based on sequence analysis alone, and has not been verified biochemically) [PMID 12114526]. About the pathway: There are several branchpoints along the way from glutamate to heme that give rise to various other essential, structural related compounds of heme. One branch point at uroporphyrinogen-III leads to biosynthesis of siroheme (see siroheme biosynthesis), a heme-like prosthetic group that is found in only two but indispensable plant enzymes, sulfite and nitrite reductases [PMID 9006913]. A second branch point at protoporphyrin IX leads to biosynthesis of chlorophyll in plants (see 3,8-divinyl-chlorophyllide a biosynthesis I (aerobic, light-dependent)) and bacteriochlorophyll in photosynthetic bacteria. Two enzymes at that branchpoint, i.e. ferrochelatase [PMID 17416636] and Mg-chelatase decide whether protoporphyrin IX is channeled towards Mg-containing chlorophyllides or Fe-containing hemes. The two ferrochelatases (FC1 and FC2) found in Arabidopsis thaliana have been identified and characterized. The difference in expression pattern and localization between the two ferrochelatases has been interpreted as a division of the corresponding function. FC1 has been shown to be co-expressed with the entry enzyme of the tetrapyrrole biosynthesis I (from glutamate), i.e. glutamyl-tRNA reductase (HEMA2) and is involved under normal conditions in heme biosynthesis in non-photosynthetic tissues. However, under oxidative stress, FC1 together with HEMA2 is induced in photosynthetic tissues and contributes to heme supply for defensive hemoproteins such as cytochrome P450's. The other cooperative pair, i.e. FC2 and HEMA1 is involved under normal conditions in heme biosynthesis in photosynthetic tissues [PMID 17416636]. Two more enzymes involved in the heme biosynthesis have been characterized in Arabidopsis thaliana so far. Coproporphyrinogen III oxidase, which forms protoporphyrinogen IX by oxidative decarboxylation and protoporphyrinogen oxidase generating protoporphyrin IX the aforementioned branchpoint compound of the pathway [PMID 8982084].

Reactions in order:
1. uroporphyrinogen-III + 4 H+ => coproporphyrinogen III + 4 CO2 (EC 4.1.1.37; UROGENDECARBOX-RXN)
   enzyme: uroporphyrinogen decarboxylase, encoded by 000009F.G47, 003537F.G19, 005731F.G9
2. coproporphyrinogen III + dioxygen + 2 H+ => protoporphyrinogen IX + 2 CO2 + 2 H2O (EC 1.3.3.3; RXN0-1461)
   enzyme: coproporphyrinogen III oxidase, encoded by 000099F.G50
3. protoporphyrinogen IX + 3 dioxygen => protoporphyrin IX + 3 hydrogen peroxide (EC 1.3.3.4; PROTOPORGENOXI-RXN)
   enzyme: protoporphyrinogen oxidase, encoded by 000097F.G20, 002146F.G15, 001129F.G28, 004053F.G2
4. protoporphyrin IX + Fe2+ => protoheme + 2 H+ (EC 4.98.1.1; PROTOHEMEFERROCHELAT-RXN; location: periplasm (sensu Gram-negative Bacteria), cytosol)
   enzyme: ferrochelatase, encoded by 006506F.G14, 003252F.G24, 003446F.G29, 003446F.G30

Genes (12): 000009F.G47, 003537F.G19, 005731F.G9, 000099F.G50, 000097F.G20, 002146F.G15, 001129F.G28, 004053F.G2, 006506F.G14, 003252F.G24, 003446F.G29, 003446F.G30
